Fatty acid beta-oxidation in Calcarius ornatus

Class: Lipid metabolism. Proteins placed by automatic annotation (unreviewed entries).

Member: carnitine O-palmitoyltransferase (EC 2.3.1.21). Genes: Cpt1a (CALORN_R03230, A0A851ZM25)
  (R)-carnitine + hexadecanoyl-CoA = O-hexadecanoyl-(R)-carnitine + CoA [RHEA:12661]
Member: carnitine O-palmitoyltransferase (EC 2.3.1.21); carnitine O-octanoyltransferase (EC 2.3.1.137). Genes: Cpt2 (CALORN_R10602, A0A852AAU1)
  (R)-carnitine + hexadecanoyl-CoA = O-hexadecanoyl-(R)-carnitine + CoA [RHEA:12661]
  octanoyl-CoA + (R)-carnitine = O-octanoyl-(R)-carnitine + CoA [RHEA:17177]
  4,8-dimethylnonanoyl-CoA + (R)-carnitine = O-4,8-dimethylnonanoyl-(R)-carnitine + CoA [RHEA:44860]
  eicosanoyl-CoA + (R)-carnitine = O-eicosanoyl-(R)-carnitine + CoA [RHEA:44844]
  (R)-carnitine + (9Z)-octadecenoyl-CoA = O-(9Z)-octadecenoyl-(R)-carnitine + CoA [RHEA:44856]
  dodecanoyl-CoA + (R)-carnitine = O-dodecanoyl-R-carnitine + CoA [RHEA:40279]
  (5Z)-tetradecenoyl-CoA + (R)-carnitine = O-(5Z)-tetradecenoyl-(R)-carnitine + CoA [RHEA:44852]
  (9Z)-tetradecenoyl-CoA + (R)-carnitine = O-(9Z)-tetradecenoyl-(R)-carnitine + CoA [RHEA:44848]
  tetradecanoyl-CoA + (R)-carnitine = O-tetradecanoyl-(R)-carnitine + CoA [RHEA:44832]
  decanoyl-CoA + (R)-carnitine = O-decanoyl-(R)-carnitine + CoA [RHEA:44828]
  (R)-carnitine + octadecanoyl-CoA = O-octadecanoyl-(R)-carnitine + CoA [RHEA:44840]
Member: carnitine O-octanoyltransferase (EC 2.3.1.137). Genes: Crot (CALORN_R06225, A0A851ZT06)
  octanoyl-CoA + (R)-carnitine = O-octanoyl-(R)-carnitine + CoA [RHEA:17177]
  4,8-dimethylnonanoyl-CoA + (R)-carnitine = O-4,8-dimethylnonanoyl-(R)-carnitine + CoA [RHEA:44860]
Other members. Genes: Hsd17b4 (CALORN_R10584, A0A852A2M9)
